# Pseudosulfitobacter pseudonitzschiae SC33-25

Carbohydrate-active enzymes of this genome, by CAZy family (locus or protein name [GenBank protein]).
Taxonomy ID: 1402135
Lineage: cellular organisms; Bacteria; Pseudomonadati; Pseudomonadota; Alphaproteobacteria; Rhodobacterales; Roseobacteraceae; Pseudosulfitobacter
Glycoside Hydrolases (GH) in 24 proteins; GlycosylTransferases (GT) in 53 proteins; Carbohydrate Esterases (CE) in 2 proteins; Carbohydrate-Binding Modules (CBM) in 2 proteins

GH3
  LOE30_06015 (NagZ) [UFE81490.1]
GH8
  LOE30_00425 [UFE80426.1]
GH13
  LOE30_00645 [UFE80468.1]
GH23
  LOE30_21915 [UFE82804.1]
  LOE30_10420 [UFE78705.1]
  LOE30_02975 [UFE80918.1]
  LOE30_09245 [UFE82089.1]
  LOE30_21890 [UFE82654.1]
  LOE30_14820 [UFE79539.1]
  LOE30_08595 [UFE81971.1]
GH24
  LOE30_05665 [UFE81426.1]
  LOE30_08200 [UFE81897.1]
  LOE30_07580 [UFE81784.1]
GH25
  LOE30_01320 [UFE80597.1]
GH39
  LOE30_18895 [UFE80300.1]
GH102
  LOE30_16990 [UFE79952.1]
GH103
  LOE30_16635 [UFE79882.1]
  LOE30_09375 [UFE82112.1]
  LOE30_19105 [UFE80342.1]
  LOE30_14105 [UFE79406.1]
GH105
  LOE30_19870 [UFE82299.1]
GH108
  LOE30_05010 [UFE81303.1]
GH186
  LOE30_02205 [UFE80768.1]
GHnc
  LOE30_15865 [UFE79732.1]
GT1
  LOE30_00790 [UFE80496.1]
  LOE30_00810 [UFE82286.1]
GT2
  LOE30_10255 [UFE78675.1]
  LOE30_17625 [UFE80071.1]
  LOE30_01630 [UFE80657.1]
  LOE30_19250 [UFE82426.1]
  LOE30_11425 [UFE78895.1]
  LOE30_02200 (MdoH) [UFE80767.1]
  LOE30_19245 [UFE82425.1]
  LOE30_01635 [UFE80658.1]
  LOE30_00415 [UFE80424.1]
  LOE30_19265 [UFE82429.1]
  LOE30_03230 [UFE80968.1]
GT4
  LOE30_21765 [UFE82631.1]
  LOE30_10155 [UFE78657.1]
  LOE30_18870 (fragment) [UFE80295.1]
  LOE30_19460 [UFE82465.1]
  LOE30_19610 [UFE82494.1]
  LOE30_17860 [UFE80116.1]
  LOE30_18835 [UFE80288.1]
  LOE30_08790 [UFE82003.1]
  LOE30_00805 [UFE80498.1]
  LOE30_19605 [UFE82493.1]
  LOE30_01640 [UFE80659.1]
  LOE30_17640 [UFE80074.1]
  LOE30_00800 (fragment) [UFE82285.1]
  LOE30_04475 [UFE81202.1]
GT11
  LOE30_15790 [UFE79717.1]
GT14
  LOE30_17650 [UFE80075.1]
  LOE30_15050 [UFE79583.1]
GT19
  LOE30_08505 (LpxB) [UFE81955.1]
GT25
  LOE30_15775 [UFE79714.1]
  LOE30_08685 [UFE81984.1]
GT26
  LOE30_01600 [UFE80651.1]
GT28
  LOE30_04230 [UFE81156.1]
GT30
  LOE30_04480 [UFE81203.1]
  LOE30_16010 [UFE79761.1]
GT32
  LOE30_11615 [UFE78933.1]
  LOE30_18270 [UFE80191.1]
GT51
  LOE30_16435 (PbpC) [UFE79845.1]
  LOE30_05805 [UFE81452.1]
  LOE30_15010 [UFE79576.1]
  LOE30_17775 (MtgA) [UFE80099.1]
GT81
  LOE30_19055 [UFE80332.1]
GT107+GT107
  LOE30_13025 [UFE79201.1]
GT119
  LOE30_00145 (RodA) [UFE80376.1]
  LOE30_04225 (FtsW) [UFE81155.1]
GTnc
  LOE30_04940 [UFE82167.1]
  LOE30_08680 [UFE81983.1]
  LOE30_19465 [UFE82466.1]
  LOE30_18840 [UFE80289.1]
  LOE30_12320 [UFE79066.1]
  LOE30_04930 [UFE81288.1]
CE4
  LOE30_23725 (PuuE) [UFE83108.1]
CE11
  LOE30_04280 (LpxC) [UFE81165.1]
CBM50
  LOE30_09545 [UFE82145.1]
CBM50+CBM50
  LOE30_04830 [UFE81269.1]